Glutamine biosynthesis in Cytobacillus gottheilii 1839

Genome GCF_018582665.1 (Bacilli); 5 of 6 orthologous groups present.

- GdhA, Glutamate dehydrogenase (COG0334; EC 1.4.1.2;EC 1.4.1.4): J1899_RS14300 (WP_066444082.1, 425 aa), J1899_RS14785 (WP_214474919.1, 364 aa)
- GlnA, Glutamine synthetase (COG0174; EC 6.3.1.2): J1899_RS10185 (WP_066446325.1, 444 aa)
- GltB1, Glutamate synthase domain 1 (COG0067; EC 1.4.1.13): J1899_RS04905 (WP_214477908.1, 1490 aa)
- GltB2, Glutamate synthase domain 2 (COG0069; EC 1.4.1.13): J1899_RS04905 (WP_214477908.1, 1490 aa)
- GltB3, Glutamate synthase domain 3 (COG0070; EC 1.4.1.13): J1899_RS04905 (WP_214477908.1, 1490 aa)
Not found in this genome: GltD (COG0493)
